Organism: Pan paniscus
Source: Rat Genome Database Pathway Ontology annotations
Evidence codes: ISO sequence orthology

Genes annotated directly (5):
- NCBP1 (nuclear cap binding protein subunit 1): ISO PMID:24354960
- NCBP2 (nuclear cap binding protein subunit 2): ISO PMID:24354960
- RAMAC (RNA guanine-7 methyltransferase activating subunit): ISO PMID:24354960
- RNGTT (RNA guanylyltransferase and 5'-phosphatase): ISO PMID:24354960
- RNMT (RNA guanine-7 methyltransferase): ISO PMID:24354960

Pathway: 5'-end pre-mRNA capping pathway
5'-end capping occurs earlier in transcription and, along with phosphorylation of pol II, promotes productive elongation.
Identifier: PW:0001578
Parent terms: is a mRNA maturation pathway
